Isopentenyl diphosphate biosynthesis via DXP pathway in Arcanobacterium buesumense

Class: Isoprenoid biosynthesis. Proteins placed by automatic annotation (unreviewed entries).

Sub-pathway: isopentenyl diphosphate from 1-deoxy-D-xylulose 5-phosphate
Step 1 of 6: 1-deoxy-D-xylulose-5-phosphate reductoisomerase (EC 1.1.1.267). Genes: dxr (HC352_02935, A0A6H2ENK5)
  2-C-methyl-D-erythritol 4-phosphate + NADP(+) = 1-deoxy-D-xylulose 5-phosphate + NADPH + H(+) [RHEA:13717]
Step 2 of 6: 2-C-methyl-D-erythritol 4-phosphate cytidylyltransferase (EC 2.7.7.60). Genes: ispD (HC352_08185, A0A6H2EN30)
  2-C-methyl-D-erythritol 4-phosphate + CTP + H(+) = 4-CDP-2-C-methyl-D-erythritol + diphosphate [RHEA:13429]
Step 3 of 6: 4-(cytidine 5'-diphospho)-2-C-methyl-D-erythritol kinase (EC 2.7.1.148). Genes: ispE (HC352_07805, A0A6H2EMW7)
  4-CDP-2-C-methyl-D-erythritol + ATP = 4-CDP-2-C-methyl-D-erythritol 2-phosphate + ADP + H(+) [RHEA:18437]
Step 4 of 6: 2-C-methyl-D-erythritol 2,4-cyclodiphosphate synthase (EC 4.6.1.12). Genes: ispF (HC352_08180, A0A6H2EN43)
  4-CDP-2-C-methyl-D-erythritol 2-phosphate = 2-C-methyl-D-erythritol 2,4-cyclic diphosphate + CMP [RHEA:23864]
Step 5 of 6: (E)-4-hydroxy-3-methylbut-2-enyl-diphosphate synthase (flavodoxin) (EC 1.17.7.3). Genes: ispG (HC352_02945, A0A6H2ENL1)
  (2E)-4-hydroxy-3-methylbut-2-enyl diphosphate + oxidized [flavodoxin] + H2O + 2 H(+) = 2-C-methyl-D-erythritol 2,4-cyclic diphosphate + reduced [flavodoxin] [RHEA:43604]
Step 6 of 6: 4-hydroxy-3-methylbut-2-enyl diphosphate reductase (EC 1.17.7.4). Genes: ispH (HC352_07645, A0A6H2ENS5)
  isopentenyl diphosphate + 2 oxidized [2Fe-2S]-[ferredoxin] + H2O = (2E)-4-hydroxy-3-methylbut-2-enyl diphosphate + 2 reduced [2Fe-2S]-[ferredoxin] + 2 H(+) [RHEA:24488]
  dimethylallyl diphosphate + 2 oxidized [2Fe-2S]-[ferredoxin] + H2O = (2E)-4-hydroxy-3-methylbut-2-enyl diphosphate + 2 reduced [2Fe-2S]-[ferredoxin] + 2 H(+) [RHEA:24825]
